Pyridoxal 5'-phosphate biosynthesis in Thermaerobacter subterraneus DSM 13965

Class: Cofactor biosynthesis. Proteins placed by automatic annotation (unreviewed entries).

Member: pyridoxal 5'-phosphate synthase (glutamine hydrolyzing) (EC 4.3.3.6). Genes: pdxS (ThesuDRAFT_02034, K6QCM5)
  aldehydo-D-ribose 5-phosphate + D-glyceraldehyde 3-phosphate + L-glutamine = pyridoxal 5'-phosphate + L-glutamate + phosphate + 3 H2O + H(+) [RHEA:31507]
Member: pyridoxal 5'-phosphate synthase (glutamine hydrolyzing) (EC 4.3.3.6); glutaminase (EC 3.5.1.2). Genes: pdxT (ThesuDRAFT_02033, K6NZJ6)
  aldehydo-D-ribose 5-phosphate + D-glyceraldehyde 3-phosphate + L-glutamine = pyridoxal 5'-phosphate + L-glutamate + phosphate + 3 H2O + H(+) [RHEA:31507]
  L-glutamine + H2O = L-glutamate + NH4(+) [RHEA:15889]
